Organism: Alkalibacterium olivapovliticus. Proteins placed by automatic annotation (unreviewed entries).

Sub-pathway: CDP-diacylglycerol from sn-glycerol 3-phosphate
Step 3 of 3: phosphatidate cytidylyltransferase (EC 2.7.7.41). Genes: CLV38_10130 (A0A2T0WBP0)
  a 1,2-diacyl-sn-glycero-3-phosphate + CTP + H(+) = a CDP-1,2-diacyl-sn-glycerol + diphosphate [RHEA:16229]

Pathway: CDP-diacylglycerol biosynthesis (phospholipid metabolism) in Alkalibacterium olivapovliticus.
